MapMan bin: Cytoskeleton organisation > microtubular network > microtubule Tubulin heterodimer formation > Augmin gamma-Tubulin Ring Complex recruiting complex > component AUG7
Species: Glycine max
Database: MapMan bin assignment (MapMan store resource 533)
Identifier: 20.1.2.2.7
Parent bin: Cytoskeleton organisation > microtubular network > microtubule Tubulin heterodimer formation > Augmin gamma-Tubulin Ring Complex recruiting complex

Genes assigned to this bin (2):
- LOC100787842 (plant nuclear matrix 1)
- LOC100778458 (AUGMIN subunit 7)
